FAD biosynthesis in Nitratireductor aquibiodomus

Class: Cofactor biosynthesis. Proteins placed by automatic annotation (unreviewed entries).

Sub-pathway: FAD from FMN
Step 1 of 1: FAD synthase (EC 2.7.7.2); riboflavin kinase (EC 2.7.1.26). Genes: SAMN05216452_3279 (A0A1H4MFF6)
  FMN + ATP + H(+) = FAD + diphosphate [RHEA:17237]
  riboflavin + ATP = FMN + ADP + H(+) [RHEA:14357]
